AGORA2 Nocardioides massiliensis GD13: Glutathione metabolism
Organism: Nocardioides massiliensis GD13
6 reactions and 12 genes.
Reactions are grouped by the subsystem they have in other AGORA2 strains.

reaction | equation | compartment | EC | gene rule | PMID
5GLUP5T1: (5-Glutamyl)-peptide:amino-acid 5-glutamyltransferase | L-3-Cyanoalanine + L-glutamate + H+ <=> gamma-Glutamyl-beta-cyanoalanine + H2O | cytoplasm | 2.3.2.2 | Nocardioides_massiliensis_GD13.RAST.CDS.1136 or Nocardioides_massiliensis_GD13.RAST.CDS.2662 | -
5GLUP5T2: (5-Glutamyl)-peptide:amino-acid 5-glutamyltransferase | L-3-Cyanoalanine + L-glutamate + 2 H+ => gamma-Glutamyl-3-aminopropiononitrile + CO2 + H2O | cytoplasm | 2.3.2.2 | Nocardioides_massiliensis_GD13.RAST.CDS.1136 or Nocardioides_massiliensis_GD13.RAST.CDS.2662 | -
AMPTASECG: Alanyl Aminopeptidase (Cys-Gly) | L-cysteinylglycine + H2O => L-cysteine + Glycine | cytoplasm | 3.4.11.1, 3.4.11.2, 3.4.11.23, 3.4.13.-, 3.4.13.18 | Nocardioides_massiliensis_GD13.RAST.CDS.3690 or Nocardioides_massiliensis_GD13.RAST.CDS.1615 or Nocardioides_massiliensis_GD13.RAST.CDS.3477 or Nocardioides_massiliensis_GD13.RAST.CDS.4371 or Nocardioides_massiliensis_GD13.RAST.CDS.3656 or Nocardioides_massiliensis_GD13.RAST.CDS.1065 or Nocardioides_massiliensis_GD13.RAST.CDS.1035 | -
GTHS: Glutathione Synthetase | ATP + gamma-L-Glutamyl-L-cysteine + Glycine => ADP + Reduced glutathione + H+ + phosphate | cytoplasm | 6.3.2.3 | Nocardioides_massiliensis_GD13.RAST.CDS.4536 | -
GTHP: Glutathione Peroxidase | 2 Reduced glutathione + Hydrogen peroxide => Oxidized glutathione + 2 H2O | cytoplasm | 1.11.1.9 | Nocardioides_massiliensis_GD13.RAST.CDS.3547 or Nocardioides_massiliensis_GD13.RAST.CDS.2322 | -
GGTA: Gamma-glutamyltransferase | L-cysteinylglycine + L-glutamate => Reduced glutathione + H2O | cytoplasm | 2.3.2.2 | Nocardioides_massiliensis_GD13.RAST.CDS.1136 or Nocardioides_massiliensis_GD13.RAST.CDS.2662 | -